Amino sugar and nucleotide sugar metabolism - Drosophila hydei
KEGG pathway dhe00520
Organism: Drosophila hydei (Eukaryotes > Animals > Insects > Diptera)
Genes are placed on KEGG's reference pathway by orthology. The organism may not use every step.
Class: Metabolism > Carbohydrate metabolism

UDP-GlcNAc biosynthesis, eukaryotes, Fru-6P => UDP-GlcNAc (module M00892, complete in this genome)
(1) D-Fructose 6-phosphate => D-Glucosamine 6-phosphate. L-Glutamine + D-Fructose 6-phosphate <=> L-Glutamate + D-Glucosamine 6-phosphate (R00768, EC 2.6.1.16). Catalysed by glutamine---fructose-6-phosphate transaminase (isomerizing): 111598756, Gfat2 (111601493).
(2) D-Glucosamine 6-phosphate => N-Acetyl-D-glucosamine 6-phosphate. Acetyl-CoA + D-Glucosamine 6-phosphate <=> CoA + N-Acetyl-D-glucosamine 6-phosphate (R02058, EC 2.3.1.4). Catalysed by glucosamine-phosphate N-acetyltransferase: Gnpnat (111600235).
(3) N-Acetyl-D-glucosamine 6-phosphate <=> N-Acetyl-alpha-D-glucosamine 1-phosphate (R08193, EC 5.4.2.3). Catalysed by phosphoacetylglucosamine mutase: nst (111595072).
(4) N-Acetyl-alpha-D-glucosamine 1-phosphate => UDP-N-acetyl-alpha-D-glucosamine. UTP + N-Acetyl-alpha-D-glucosamine 1-phosphate <=> Diphosphate + UDP-N-acetyl-alpha-D-glucosamine (R00416, EC 2.7.7.23). Catalysed by UDP-N-acetylglucosamine/UDP-N-acetylgalactosamine diphosphorylase: mmy (111596333).

UDP-Glc biosynthesis, Glc => UDP-Glc (module M00549, complete in this genome)
(1) alpha-D-Glucose => alpha-D-Glucose 6-phosphate. ATP + alpha-D-Glucose <=> ADP + alpha-D-Glucose 6-phosphate (R01786, EC 2.7.1.1). Catalysed by hexokinase: Hex-A (111592364), 111600255, 111600284, 111600285, 111600286, 111600287, 111600883, 115482804.
(2) alpha-D-Glucose 6-phosphate <=> D-Glucose 1-phosphate. D-Glucose 1-phosphate <=> alpha-D-Glucose 6-phosphate (R00959, EC 5.4.2.2). Catalysed by phosphoglucomutase: 111593093, Pgm1 (111596939); phosphoglucomutase / phosphopentomutase: 111600540.
(3) D-Glucose 1-phosphate <=> UDP-glucose. UTP + D-Glucose 1-phosphate <=> Diphosphate + UDP-glucose (R00289, EC 2.7.7.9). Catalysed by UTP--glucose-1-phosphate uridylyltransferase: UGP (111604754).

GDP-Man biosynthesis, Man => GDP-Man (module M01015, complete in this genome)
(1) D-Mannose => D-Mannose 6-phosphate. ATP + D-Mannose <=> ADP + D-Mannose 6-phosphate (R01326, EC 2.7.1.1). Catalysed by hexokinase: Hex-A, 111600255, 111600284, 111600285, 111600286, 111600287, 111600883, 115482804.
(2) D-Mannose 6-phosphate <=> D-Mannose 1-phosphate (R01818, EC 5.4.2.8). Catalysed by phosphomannomutase: Pmm2 (111595102).
(3) D-Mannose 1-phosphate <=> GDP-mannose. GTP + D-Mannose 1-phosphate <=> Diphosphate + GDP-mannose (R00885, EC 2.7.7.13). Catalysed by mannose-1-phosphate guanylyltransferase: Gmppa (111594338), Gmppb (111595739).

UDP-Xyl/L-Ara biosynthesis, UDP-Glc => UDP-Xyl => UDP-L-Ala (module M00997, partly present)
(1) UDP-glucose => UDP-glucuronate. UDP-glucose + H2O + 2 NAD+ <=> UDP-glucuronate + 2 NADH + 2 H+ (R00286, EC 1.1.1.22). Catalysed by UDPglucose 6-dehydrogenase: sgl (111601099).
(2) UDP-glucuronate => UDP-D-xylose. UDP-glucuronate <=> UDP-D-xylose + CO2 (R01384, EC 4.1.1.35). Catalysed by UDP-glucuronate decarboxylase: Uxs (111598202).
(3) UDP-D-xylose <=> UDP-L-arabinose. Reaction R01473. No gene is listed for this step.

Further reactions
* N-Acetyl-alpha-D-galactosamine 1-phosphate <=> UDP-N-acetyl-D-galactosamine. UTP + N-Acetyl-alpha-D-galactosamine 1-phosphate <=> Diphosphate + UDP-N-acetyl-D-galactosamine (R10183, EC 2.7.7.83). Catalysed by UDP-N-acetylglucosamine/UDP-N-acetylgalactosamine diphosphorylase: mmy.
* N-Acetyl-D-glucosamine => N-Acetyl-D-glucosamine 6-phosphate. ATP + N-Acetyl-D-glucosamine <=> ADP + N-Acetyl-D-glucosamine 6-phosphate (R01201, EC 2.7.1.59). Catalysed by N-acetylglucosamine kinase: 111602625.
* D-Fructose 6-phosphate <=> D-Mannose 6-phosphate. D-Mannose 6-phosphate <=> D-Fructose 6-phosphate (R00772, EC 5.3.1.8). Catalysed by mannose-6-phosphate isomerase: Mpi (111602721).
* alpha-D-Galactose 1-phosphate <=> UDP-alpha-D-galactose. UDP-glucose + alpha-D-Galactose 1-phosphate <=> D-Glucose 1-phosphate + UDP-alpha-D-galactose (R00955, EC 2.7.7.12). Catalysed by UDPglucose--hexose-1-phosphate uridylyltransferase: Galt (111605042).
* UDP-glucose <=> UDP-alpha-D-galactose (R00291, EC 5.1.3.2). Catalysed by UDP-glucose 4-epimerase: Gale (111598758).
* D-Glucosamine 6-phosphate => D-Fructose 6-phosphate. D-Glucosamine 6-phosphate + H2O <=> D-Fructose 6-phosphate + Ammonia (R00765, EC 3.5.99.6). Catalysed by glucosamine-6-phosphate deaminase: Oscillin (111599203).
* UDP-N-acetyl-alpha-D-glucosamine => Chitin. UDP-N-acetyl-alpha-D-glucosamine + Chitin <=> UDP + Chitin (R02335, EC 2.4.1.16). Catalysed by chitin synthase: Chs2 (111599250), kkv (111604944).
* Chitin => N-Acetyl-D-glucosamine. Chitin + H2O <=> N-Acetyl-D-glucosamine + Chitin (R01206, EC 3.2.1.14). Catalysed by chitinase: Cht7 (111591926), 111592085, 111594459, Cht2 (111596969), 111597953, Cht11 (111598870), 111600135, 111601014, Idgf5 (111602272), Cht6 (111603380), 115483425, 115483428.
* N-Acetyl-D-glucosamine 6-phosphate => D-Glucosamine 6-phosphate. N-Acetyl-D-glucosamine 6-phosphate + H2O <=> D-Glucosamine 6-phosphate + Acetate (R02059, EC 3.5.1.25). Catalysed by N-acetylglucosamine-6-phosphate deacetylase: 111593414.
* D-Glucosamine => D-Glucosamine 6-phosphate. ATP + D-Glucosamine <=> ADP + D-Glucosamine 6-phosphate (R01961, EC 2.7.1.1). Catalysed by hexokinase: Hex-A, 111600255, 111600284, 111600285, 111600286, 111600287, 111600883, 115482804.
* Chitin => Chitobiose. Chitin + H2O <=> Chitobiose + Chitin (R02334, EC 3.2.1.14). Catalysed by chitinase: Cht7, 111592085, 111594459, Cht2, 111597953, Cht11, 111600135, 111601014, Idgf5, Cht6, 115483425, 115483428.
* Chitobiose => N-Acetyl-D-glucosamine. Chitobiose + H2O <=> 2 N-Acetyl-D-glucosamine (R00022, EC 3.2.1.52). Catalysed by hexosaminidase: Hexo1 (111595271), Hexo2 (111603120).
* alpha-D-Glucose 6-phosphate <=> beta-D-Fructose 6-phosphate (R02740, EC 5.3.1.9). Catalysed by glucose-6-phosphate isomerase: Pgi (111598043).
* alpha-D-Glucose 6-phosphate <=> D-Fructose 6-phosphate (R13199, EC 5.3.1.9). Catalysed by glucose-6-phosphate isomerase: Pgi.
* D-Fructose => D-Fructose 6-phosphate. ATP + D-Fructose <=> ADP + D-Fructose 6-phosphate (R00760, EC 2.7.1.1). Catalysed by hexokinase: Hex-A, 111600255, 111600284, 111600285, 111600286, 111600287, 111600883, 115482804.
* N-Acetyl-D-galactosamine => N-Acetyl-alpha-D-galactosamine 1-phosphate. N-Acetyl-D-galactosamine + ATP <=> N-Acetyl-alpha-D-galactosamine 1-phosphate + ADP (R08967, EC 2.7.1.157). Catalysed by N-acetylgalactosamine kinase: Galk (111599786).

Compounds on the reference map, across all species
UDP-glucose; D-Glucose; UDP-N-acetyl-alpha-D-glucosamine; UDP-alpha-D-galactose; D-Fructose 6-phosphate; D-Fructose; GDP-mannose; D-Glucose 1-phosphate; CMP-N-acetylneuraminate; N-Acetyl-D-glucosamine; D-Mannose; UDP-glucuronate; D-Xylose; UDP-D-xylose; D-Glucuronate; UDP-N-acetyl-D-galactosamine; D-Arabinose; L-Arabinose; alpha-D-Glucose; N-Acetylneuraminate; D-Mannose 6-phosphate; GDP-L-fucose; D-Glucosamine; D-Galacturonate; D-Glucosamine 6-phosphate; N-Acetyl-D-glucosamine 6-phosphate; GDP-glucose; alpha-D-Galactose 1-phosphate; Chitin; ADP-glucose; CDP-glucose; UDP-D-galacturonate; D-Mannose 1-phosphate; N-Acetyl-D-mannosamine; alpha-D-Glucose 6-phosphate; Pectin; Chitosan; UDP-L-arabinose; GDP-D-mannuronate; alpha-D-Galactose; Ferricytochrome b5; Ferrocytochrome b5; L-Fucose; UDP-N-acetylmuramate; N-Acetyl-D-galactosamine; UDP-N-acetyl-D-mannosamine; CDP-4-dehydro-6-deoxy-D-glucose; GDP-4-dehydro-6-deoxy-D-mannose; UDP-apiose; Chitobiose; CDP-abequose; UDP-L-rhamnose; GDP-L-galactose; 1,4-beta-D-Xylan; Arabinan; N-Acetylmuramate; GDP-6-deoxy-D-talose; L-Fucose 1-phosphate; GDP-6-deoxy-D-mannose; N-Glycoloyl-neuraminate; CDP-3,6-dideoxy-D-glucose; CDP-3,6-dideoxy-D-mannose; CMP-N-glycoloylneuraminate; UDP-alpha-D-galactofuranose; beta-L-Arabinose 1-phosphate; 1-Phospho-alpha-D-galacturonate; UDP-4-dehydro-6-deoxy-D-glucose; N-Acetyl-D-mannosamine 6-phosphate; CDP-4-dehydro-3,6-dideoxy-D-glucose; N-Acetyl-alpha-D-glucosamine 1-phosphate; UDP-N-acetyl-2-amino-2-deoxy-D-glucuronate; UDP-2-acetamido-4-dehydro-2,6-dideoxyglucose; UDP-2-acetamido-4-amino-2,4,6-trideoxy-alpha-D-glucose; UDP-N-acetyl-3-(1-carboxyvinyl)-D-glucosamine; D-Glucuronate 1-phosphate; D-Glucosaminide; alpha-D-Glucosamine 1-phosphate; UDP-N-acetyl-D-mannosaminouronate; N-Acetylneuraminate 9-phosphate; D-Galactosamine 6-phosphate; UDP-6-sulfoquinovose; UDP-N-acetyl-D-galactosaminuronic acid; GDP-L-gulose; UDP-L-Ara4N; UDP-L-Ara4FN; UDP-L-Ara4O; Undecaprenyl phosphate alpha-L-Ara4FN; Undecaprenyl phosphate alpha-L-Ara4N; alpha-D-Arabinopyranose 1-phosphate; N-Acetylmuramic acid 6-phosphate; GDP-D-arabinopyranose; CDP-4-dehydro-3,6-dideoxy-D-glucose epimer; CDP-ascarylose; UDP-4-keto-rhamnose; N-Acetyl-alpha-D-galactosamine 1-phosphate; UDP-L-arabinofuranose; UDP-2,3-diacetamido-2,3-dideoxy-alpha-D-glucuronate; UDP-2,3-diacetamido-2,3-dideoxy-alpha-D-mannuronate; 1,6-Anhydro-N-acetyl-beta-muramate; UDP-2-acetamido-2,6-dideoxy-beta-L-arabino-hexos-4-ulose; UDP-4-amino-4,6-dideoxy-N-acetyl-beta-L-altrosamine; UDP-2,4-bis(acetamido)-2,4,6-trideoxy-beta-L-altropyranose; 2,4-Bis(acetamido)-2,4,6-trideoxy-beta-L-altropyranose; Pseudaminic acid; CMP-pseudaminic acid; UDP-N,N'-diacetylbacillosamine; UDP-2-acetamido-3-amino-2,3-dideoxy-alpha-D-glucuronate; UDP-2-acetamido-2-deoxy-alpha-D-ribo-hex-3-uluronate; N,N'-Diacetyllegionaminate; CMP-N,N'-diacetyllegionaminate; 2,4-Diacetamido-2,4,6-trideoxy-D-mannopyranose; GDP-4-amino-4,6-dideoxy-alpha-D-mannose; GDP-4-acetamido-4,6-dideoxy-alpha-D-mannose; 3-Deoxy-D-glycero-D-galacto-non-2-ulopyranosonate; N-Acetylmuramic acid alpha-1-phosphate; 3-Deoxy-D-glycero-D-galacto-non-2-ulopyranosonate 9-phosphate; CMP-3-deoxy-D-glycero-D-galacto-non-2-ulopyranosonate; alpha-D-Galactosamine 1-phosphate; UDP-N-acetyl-alpha-D-xylosamine

Modules complete in this genome
* UDP-Glc biosynthesis, Glc => UDP-Glc (M00549)
* UDP-GlcNAc biosynthesis, eukaryotes, Fru-6P => UDP-GlcNAc (M00892)
* UDP-GlcNAc biosynthesis, GlcNAc => UDP-GlcNAc (M01003)
* GDP-Man biosynthesis, Man => GDP-Man (M01015)
* GDP-Man biosynthesis, Fru-6P => GDP-Man (M01000)

Related pathways
* Glycolysis / Gluconeogenesis; Pentose and glucuronate interconversions; Fructose and mannose metabolism; Galactose metabolism; Ascorbate and aldarate metabolism; Starch and sucrose metabolism; N-Glycan biosynthesis
